# Basal transcription factors - Kwoniella botswanensis
KEGG pathway kbo03022
Organism: Kwoniella botswanensis (Eukaryotes > Fungi > Basidiomycetes > Tremellomycetes)
Projected from a reference pathway through KEGG orthologs, so not all of it need apply to this organism.
Only part of this genome's gene assignments is listed here.
Class: Genetic Information Processing > Transcription

[Genes]
  L199_003723 (90014707): cyclin-dependent kinase 7 [K02202; EC 2.7.11.22, 2.7.11.23]
  L199_001088 (90012075): transcription initiation factor TFIID TATA-box-binding protein [K03120]
  L199_007459 (90018443): transcription initiation factor TFIIA small subunit [K03123]
  L199_003173 (90014158): transcription initiation factor TFIID subunit 5 [K03130]
  L199_000445 (90011432): transcription initiation factor TFIID subunit 11 [K03135]
  L199_004860 (90015844): transcription initiation factor TFIIH subunit 2 [K03142]
  L199_001402 (90012389): DNA excision repair protein ERCC-3 [K10843; EC 5.6.2.4]
  L199_002965 (90013951): DNA excision repair protein ERCC-2 [K10844; EC 5.6.2.3]
